EMBL GEMs Micavibrio aeruginosavorus ARL 13: Murein Recycling
Organism: Micavibrio aeruginosavorus ARL 13
27 reactions and 18 genes.
The model file names no subsystems; reactions are grouped by the subsystem or pathway that their identifiers have in BiGG, VMH, KEGG or MetaCyc, so a group may be only a fragment of its pathway.

reaction | equation | compartment | EC | gene rule | PMID
D-alanine-D-alanine dipeptidase | D-Alanyl-D-alanine + H2O => 2 D-Alanine | cytosol | 3.4.13.22 | WP_014103823.1 | -
Murein D,D-endopeptidase (murein4px4px4p) (periplasm) | H2O + Three disacharide linked murein units (tetrapeptide crosslinked tetrapeptide (A2pm->D-ala) & tetrapeptide corsslinked tetrapeptide (A2pm->D-ala)) (middle of chain) => Three disacharide linked murein units (tetrapeptide crosslinked tetrapeptide (A2pm->D-ala), one uncrosslinked tetrapaptide) (middle of chain) | periplasm | - | - | -
Murein lytic transglycosylase (murein4px4p4p) (periplasm) | Three disacharide linked murein units (tetrapeptide crosslinked tetrapeptide (A2pm->D-ala), one uncrosslinked tetrapaptide) (middle of chain) => N-Acetyl-D-glucosamine(anhydrous)N-Acetylmuramyl-tetrapeptide + Two disacharide linked murein units, tetrapeptide corsslinked tetrapeptide (A2pm->D-ala) (middle of chain) | periplasm | - | WP_014102807.1 or WP_014103223.1 or WP_014103510.1 or WP_014103988.1 | -
N-Acetyl-D-glucosamine(anhydrous)N-Acetylmuramyl-tetrapeptide amidase (periplasm) | N-Acetyl-D-glucosamine(anhydrous)N-Acetylmuramyl-tetrapeptide + H2O => L-alanine-D-glutamate-meso-2,6-diaminoheptanedioate-D-alanine + N-Acetyl-D-glucosamine(anhydrous)N-Acetylmuramic acid | periplasm | - | WP_014101922.1 or WP_014102787.1 or WP_014103515.1 | -
Tetrapeptide (LalaDgluMdapDala) transport via ABC system (periplasm) | ATP [cytosol] + H2O [cytosol] + L-alanine-D-glutamate-meso-2,6-diaminoheptanedioate-D-alanine [periplasm] => L-alanine-D-glutamate-meso-2,6-diaminoheptanedioate-D-alanine [cytosol] + ADP [cytosol] + H+ [cytosol] + Phosphate [cytosol] | several | - | - | -
Tetrapeptide L,D-carboxypeptidase | L-alanine-D-glutamate-meso-2,6-diaminoheptanedioate-D-alanine + H2O => L-alanine-D-glutamate-meso-2,6-diaminoheptanedioate + D-Alanine | cytosol | - | WP_014103026.1 | -
UDP-N-acetylmuramate:L-alanyl-gamma-D-glutamyl-meso-diaminopimelate ligase | L-alanine-D-glutamate-meso-2,6-diaminoheptanedioate + ATP + UDP-N-acetylmuramate => ADP + H+ + Phosphate + UDP-N-acetylmuramoyl-L-alanyl-D-gamma-glutamyl-meso-2,6-diaminopimelate | cytosol | - | - | -
GlcNAc-anhMurNAc tetrapeptide transport in via proton symport (periplasm) | N-Acetyl-D-glucosamine(anhydrous)N-Acetylmuramyl-tetrapeptide [periplasm] + H+ [periplasm] => N-Acetyl-D-glucosamine(anhydrous)N-Acetylmuramyl-tetrapeptide [cytosol] + H+ [cytosol] | several | - | - | -
N-Acetyl-D-glucosamine(anhydrous)N-Acetylmuramyl-tetrapeptide amidase | N-Acetyl-D-glucosamine(anhydrous)N-Acetylmuramyl-tetrapeptide + H2O => L-alanine-D-glutamate-meso-2,6-diaminoheptanedioate-D-alanine + N-Acetyl-D-glucosamine(anhydrous)N-Acetylmuramic acid | cytosol | - | WP_014103445.1 or WP_014103515.1 | -
N-Acetyl-D-glucosamine(anhydrous)N-Acetylmuramyl beta -1,4-N-acetylglucosaminidase | N-Acetyl-D-glucosamine(anhydrous)N-Acetylmuramic acid + H2O => N-Acetyl-D-glucosamine + 1,6-anhydrous-N-Acetylmuramate | cytosol | - | WP_049782087.1 | -
N-acetylglucosamine kinase | N-Acetyl-D-glucosamine + ATP => N-Acetyl-D-glucosamine 6-phosphate + ADP + H+ | cytosol | 2.7.1.59 | - | -
1,6-anhydrous-N-Acetylmuramate kinase | 1,6-anhydrous-N-Acetylmuramate + ATP + H2O => N-acetylmuramate 6-phosphate + ADP + H+ | cytosol | - | WP_014103595.1 | -
N-Acetyl-D-glucosamine(anhydrous)N-Acetylmuramyl-tetrapeptide L,D-carboxypeptidase | N-Acetyl-D-glucosamine(anhydrous)N-Acetylmuramyl-tetrapeptide + H2O => D-Alanine + N-Acetyl-D-glucosamine(anhydrous)N-Acetylmuramyl-tripeptide | cytosol | - | WP_014103026.1 | -
N-Acetyl-D-glucosamine(anhydrous)N-Acetylmuramyl-tripeptide amidase | N-Acetyl-D-glucosamine(anhydrous)N-Acetylmuramyl-tripeptide + H2O => L-alanine-D-glutamate-meso-2,6-diaminoheptanedioate + N-Acetyl-D-glucosamine(anhydrous)N-Acetylmuramic acid | cytosol | - | WP_014103445.1 or WP_014103515.1 | -
N-Acetyl-D-glucosamine(anhydrous)N-Acetylmuramyl-tripeptide beta -1,4-N-acetylglucosaminidase | N-Acetyl-D-glucosamine(anhydrous)N-Acetylmuramyl-tripeptide + H2O => N-Acetyl-D-glucosamine + 1,6-anhydrous-N-Acetylmuramyl-tripeptide | cytosol | - | WP_049782087.1 | -
Anhydrous-N-Acetylmuramyl-tripeptide amidase | 1,6-anhydrous-N-Acetylmuramyl-tripeptide + H2O => L-alanine-D-glutamate-meso-2,6-diaminoheptanedioate + 1,6-anhydrous-N-Acetylmuramate | cytosol | - | WP_014103445.1 or WP_014103515.1 | -
N-Acetyl-D-glucosamine(anhydrous)N-Acetylmuramyl-tetrapeptide beta -1,4-N-acetylglucosaminidase | N-Acetyl-D-glucosamine(anhydrous)N-Acetylmuramyl-tetrapeptide + H2O => N-Acetyl-D-glucosamine + 1,6-anhydrous-N-Acetylmuramyl-tetrapeptide | cytosol | - | WP_049782087.1 | -
Anhydrous-N-Acetylmuramyl-tetrapeptide amidase | 1,6-anhydrous-N-Acetylmuramyl-tetrapeptide + H2O => L-alanine-D-glutamate-meso-2,6-diaminoheptanedioate-D-alanine + 1,6-anhydrous-N-Acetylmuramate | cytosol | - | WP_014103445.1 or WP_014103515.1 | -
Anhydrous-N-Acetylmuramyl-tetrapeptide L,D-carboxypeptidase | 1,6-anhydrous-N-Acetylmuramyl-tetrapeptide + H2O => D-Alanine + 1,6-anhydrous-N-Acetylmuramyl-tripeptide | cytosol | - | WP_014103026.1 | -
Murein D,D-endopeptidase (murein4px4p) (periplasm) | H2O + Two disacharide linked murein units, tetrapeptide corsslinked tetrapeptide (A2pm->D-ala) (middle of chain) => Two linked disacharide tetrapeptide murein units (uncrosslinked, middle of chain) | periplasm | - | - | -
Murein lytic transglycosylase (murein4p4p) (periplasm) | Two linked disacharide tetrapeptide murein units (uncrosslinked, middle of chain) => 2 N-Acetyl-D-glucosamine(anhydrous)N-Acetylmuramyl-tetrapeptide | periplasm | - | WP_014102807.1 or WP_014103223.1 or WP_014103510.1 or WP_014103988.1 | -
Murein L,D-endopeptidase (murein5px3p) (periplasm) | H2O + Two disacharide linked murein units, pentapeptide corsslinked tripeptide (A2pm->A2pm) (middle of chain) => Two linked disacharide pentapeptide and tripeptide murein units (uncrosslinked, middle of chain) | periplasm | - | WP_014101808.1 or WP_014102357.1 or WP_014102736.1 or WP_014103034.1 or WP_014103624.1 or WP_014103625.1 | -
Murein lytic transglycosylase (murein4p3p) (periplasm) | Two linked disacharide tetrapeptide and tripeptide murein units (uncrosslinked, middle of chain) => N-Acetyl-D-glucosamine(anhydrous)N-Acetylmuramyl-tripeptide + N-Acetyl-D-glucosamine(anhydrous)N-Acetylmuramyl-tetrapeptide | periplasm | - | WP_014102807.1 or WP_014103223.1 or WP_014103510.1 or WP_014103988.1 | -
N-Acetyl-D-glucosamine(anhydrous)N-Acetylmuramyl-tripeptide amidase (periplasm) | N-Acetyl-D-glucosamine(anhydrous)N-Acetylmuramyl-tripeptide + H2O => L-alanine-D-glutamate-meso-2,6-diaminoheptanedioate + N-Acetyl-D-glucosamine(anhydrous)N-Acetylmuramic acid | periplasm | - | WP_014101922.1 or WP_014102787.1 or WP_014103515.1 | -
Tripeptide (LalaDgluMdap) transport via ABC system (periplasm) | ATP [cytosol] + H2O [cytosol] + L-alanine-D-glutamate-meso-2,6-diaminoheptanedioate [periplasm] => L-alanine-D-glutamate-meso-2,6-diaminoheptanedioate [cytosol] + ADP [cytosol] + H+ [cytosol] + Phosphate [cytosol] | several | - | - | -
GlcNAc-anhMurNAc tripeptide transport in via proton symport (periplasm) | N-Acetyl-D-glucosamine(anhydrous)N-Acetylmuramyl-tripeptide [periplasm] + H+ [periplasm] => N-Acetyl-D-glucosamine(anhydrous)N-Acetylmuramyl-tripeptide [cytosol] + H+ [cytosol] | several | - | - | -
Murein lytic transglycosylase (murein3p3p) (periplasm) | Two linked disacharide tripeptide murein units (uncrosslinked, middle of chain) => 2 N-Acetyl-D-glucosamine(anhydrous)N-Acetylmuramyl-tripeptide | periplasm | - | WP_014102807.1 or WP_014103223.1 or WP_014103510.1 or WP_014103988.1 | -

Genes: WP_014103026.1, WP_014103445.1, WP_014103515.1, WP_014101922.1, WP_014102787.1, WP_049782087.1, WP_014103823.1, WP_014103595.1, WP_014101808.1, WP_014102357.1, WP_014102736.1, WP_014103034.1, WP_014103624.1, WP_014103625.1, WP_014102807.1, WP_014103223.1, WP_014103510.1, WP_014103988.1